L-phenylalanine biosynthesis in Stagnimonas aquatica

Class: Amino-acid biosynthesis. Proteins placed by automatic annotation (unreviewed entries).

Sub-pathway: phenylpyruvate from prephenate
Step 1 of 1: prephenate dehydratase (EC 4.2.1.51); chorismate mutase (EC 5.4.99.5). Genes: pheA (ED208_10665, A0A3N0VAE9)
  prephenate + H(+) = 3-phenylpyruvate + CO2 + H2O [RHEA:21648]
  chorismate = prephenate [RHEA:13897]
